# Other types of O-glycan biosynthesis - Candida tropicalis
KEGG pathway ctp00514
Organism: Candida tropicalis (Eukaryotes > Fungi > Ascomycetes > Pichiomycetes)
Projected from a reference pathway through KEGG orthologs, so not all of it need apply to this organism.
Class: Metabolism > Glycan biosynthesis and metabolism

[Reactions]
Dolichyl phosphate D-mannose + [Protein]-L-serine <=> Dolichyl phosphate + G13027 (R07620, EC 2.4.1.109). Catalysed by dolichyl-phosphate-mannose-protein mannosyltransferase: CTRG_00438, CTRG_04990, CTRG_05668, CTRG_01500, CTRG_05880.
GDP-D-mannose + G13027 <=> GDP + G10737 (R09300, EC 2.4.1.-). Catalysed by alpha 1,2-mannosyltransferase: CTRG_02133, CTRG_00566, CTRG_02131.
GDP-D-mannose + G10737 <=> GDP + G10842 (R09301, EC 2.4.1.-). Catalysed by alpha 1,2-mannosyltransferase: CTRG_02133, CTRG_00566, CTRG_02131.
GDP-D-mannose + G10842 <=> GDP + G10843 (R09302). Catalysed by alpha 1,3-mannosyltransferase: CTRG_03324, CTRG_05996, CTRG_06206, CTRG_05997; alpha 1,3-mannosyltransferase: CTRG_05998.
GDP-D-mannose + G10843 <=> GDP + G11055 (R09303, EC 2.4.1.-). Catalysed by alpha 1,3-mannosyltransferase: CTRG_03324, CTRG_05996, CTRG_06206, CTRG_05997; alpha 1,3-mannosyltransferase: CTRG_05998.

[Other genes on the map]
CTRG_03276: hypothetical protein [K10970; EC 2.4.1.-]
